A KEGG organism pathway
Organism: Dipodomys merriami (Merriam's kangaroo rat) (Eukaryotes > Animals > Mammals > Rodents)
The steps and any description are KEGG's general ones. This genome's genes are matched to them by orthology.
Only part of this genome's gene assignments is listed here.

Reaction sequence 1:
1) 7-Dehydrocholesterol => Vitamin D3. 7-Dehydrocholesterol + hn <=> Vitamin D3 (R03311). Non-enzymatic.
2) Vitamin D3 => Calcidiol. Calcidiol + [Oxidized NADPH---hemoprotein reductase] + H2O <=> Vitamin D3 + [Reduced NADPH---hemoprotein reductase] + Oxygen (R03611, EC 1.14.14.24). Catalysed by vitamin D 25-hydroxylase: 138825061, Cyp2r1 (138834088).
3) Calcidiol => Calcitriol. Calcidiol + 2 Reduced adrenal ferredoxin + 2 H+ + Oxygen <=> Calcitriol + Oxidized adrenal ferredoxin + H2O (R03610, EC 1.14.15.18). Catalysed by calcidiol 1-monooxygenase (25-hydroxyvitamin D3 1alpha-hydroxylase): Cyp27b1 (138803640).

Reaction sequence 2 (genes listed for only part of it):
1) trans,trans-Farnesyl diphosphate => Presqualene diphosphate. 2 trans,trans-Farnesyl diphosphate <=> Diphosphate + Presqualene diphosphate (R00702, EC 2.5.1.21). Catalysed by farnesyl-diphosphate farnesyltransferase: Fdft1 (138823425).
2) Presqualene diphosphate => Squalene. Presqualene diphosphate + NADPH + H+ <=> Diphosphate + Squalene + NADP+ (R02872, EC 2.5.1.21). Catalysed by farnesyl-diphosphate farnesyltransferase: Fdft1.
3) Squalene => (S)-2,3-Epoxysqualene. Squalene + Oxygen + [Reduced NADPH---hemoprotein reductase] <=> (S)-2,3-Epoxysqualene + [Oxidized NADPH---hemoprotein reductase] + H2O (R02874, EC 1.14.14.17). Catalysed by squalene monooxygenase: Sqle (138805998).
4) (S)-2,3-Epoxysqualene <=> Lanosterol (R03199, EC 5.4.99.7). Catalysed by lanosterol synthase: 138808575, 138832610.
5) Lanosterol => 4,4-Dimethyl-5alpha-cholesta-8,14,24-trien-3beta-ol. Reaction R05640.
6) 4,4-Dimethyl-5alpha-cholesta-8,14,24-trien-3beta-ol => 14-Demethyllanosterol. 14-Demethyllanosterol + NADP+ <=> 4,4-Dimethyl-5alpha-cholesta-8,14,24-trien-3beta-ol + NADPH + H+ (R05639, EC 1.3.1.70). Catalysed by Delta14-sterol reductase (lamin-B receptor): Lbr (138827605).
7) 14-Demethyllanosterol => 4alpha-Methylzymosterol-4-carboxylate. 14-Demethyllanosterol + 6 Ferrocytochrome b5 + 3 Oxygen + 6 H+ <=> 4alpha-Methylzymosterol-4-carboxylate + 6 Ferricytochrome b5 + 4 H2O (R07509, EC 1.14.18.9). Catalysed by methylsterol monooxygenase: Msmo1 (138823307).
8) 4alpha-Methylzymosterol-4-carboxylate => 3-Keto-4-methylzymosterol. 4alpha-Methylzymosterol-4-carboxylate + NADP+ <=> 3-Keto-4-methylzymosterol + NADPH + H+ + CO2 (R07494, EC 1.1.1.170). Catalysed by sterol-4alpha-carboxylate 3-dehydrogenase (decarboxylating): Nsdhl (138840000).
9) 3-Keto-4-methylzymosterol => 4alpha-Methylzymosterol. 3-Keto-4-methylzymosterol + NADPH + H+ <=> 4alpha-Methylzymosterol + NADP+ (R07495, EC 1.1.1.270). Catalysed by 17beta-estradiol 17-dehydrogenase / 3beta-hydroxysteroid 3-dehydrogenase: Hsd17b7 (138835711).
10) 4alpha-Methylzymosterol => 4alpha-Carboxy-5alpha-cholesta-8,24-dien-3beta-ol. 4alpha-Methylzymosterol + 6 Ferrocytochrome b5 + 3 Oxygen + 6 H+ <=> 4alpha-Carboxy-5alpha-cholesta-8,24-dien-3beta-ol + 6 Ferricytochrome b5 + 4 H2O (R12403, EC 1.14.18.9). Catalysed by methylsterol monooxygenase: Msmo1.
11) 4alpha-Carboxy-5alpha-cholesta-8,24-dien-3beta-ol => Zymosterone. 4alpha-Carboxy-5alpha-cholesta-8,24-dien-3beta-ol + NADP+ <=> Zymosterone + NADPH + H+ + CO2 (R12404, EC 1.1.1.170). Catalysed by sterol-4alpha-carboxylate 3-dehydrogenase (decarboxylating): Nsdhl.
12) Zymosterone => Zymosterol. Zymosterone + NADPH + H+ <=> Zymosterol + NADP+ (R12405, EC 1.1.1.270). Catalysed by 17beta-estradiol 17-dehydrogenase / 3beta-hydroxysteroid 3-dehydrogenase: Hsd17b7.
13) Zymosterol <=> 5alpha-Cholest-8-en-3beta-ol. Zymosterol + NADPH + H+ <=> 5alpha-Cholest-8-en-3beta-ol + NADP+ (R07498, EC 1.3.1.72). Catalysed by Delta24-sterol reductase: Dhcr24 (138803301).
14) 5alpha-Cholest-8-en-3beta-ol => Lathosterol. Lathosterol <=> 5alpha-Cholest-8-en-3beta-ol (R03353, EC 5.3.3.5). Catalysed by cholestenol Delta-isomerase: Ebp (138839614).
15) Lathosterol => 7-Dehydrocholesterol. Reaction R07215.
16) 7-Dehydrocholesterol => Cholesterol. Cholesterol + NAD+ <=> 7-Dehydrocholesterol + NADH + H+ (R01451, EC 1.3.1.21). Catalysed by 7-dehydrocholesterol reductase: Dhcr7 (138818675). Alternatively: Cholesterol + NADP+ <=> 7-Dehydrocholesterol + NADPH + H+ (R01456, EC 1.3.1.21). Catalysed by 7-dehydrocholesterol reductase: Dhcr7.

Further reactions:
- 4alpha-Methylfecosterol <=> 24-Methylenelophenol (R07484, EC 5.3.3.5). Catalysed by cholestenol Delta-isomerase: Ebp.
- 5-Dehydroavenasterol <=> Isofucosterol (R07487, EC 1.3.1.21). Catalysed by 7-dehydrocholesterol reductase: Dhcr7.
- Isofucosterol => beta-Sitosterol. Isofucosterol + NADPH + H+ <=> beta-Sitosterol + NADP+ (R07488, EC 1.3.1.-). Catalysed by Delta24-sterol reductase: Dhcr24.
- 5-Dehydroepisterol <=> 24-Methylenecholesterol (R07492, EC 1.3.1.21). Catalysed by 7-dehydrocholesterol reductase: Dhcr7.
- 24-Methylenecholesterol => Campesterol. 24-Methylenecholesterol + NADPH + H+ <=> Campesterol + NADP+ (R07493, EC 1.3.1.-). Catalysed by Delta24-sterol reductase: Dhcr24.
- 24-Methylenecholesterol => 24-epi-Campesterol. 24-Methylenecholesterol + NADPH + H+ <=> 24-epi-Campesterol + NADP+ (R11096, EC 1.3.1.-). Catalysed by Delta24-sterol reductase: Dhcr24.
- Lanosterol <=> 24,25-Dihydrolanosterol. Lanosterol + NADPH + H+ <=> 24,25-Dihydrolanosterol + NADP+ (R03689, EC 1.3.1.72). Catalysed by Delta24-sterol reductase: Dhcr24.
- 14-Demethyllanosterol <=> 4,4-Dimethyl-5alpha-cholesta-8-en-3beta-ol. 14-Demethyllanosterol + NADPH + H+ <=> 4,4-Dimethyl-5alpha-cholesta-8-en-3beta-ol + NADP+ (R07499, EC 1.3.1.72). Catalysed by Delta24-sterol reductase: Dhcr24.
- Zymosterol <=> 5alpha-Cholesta-7,24-dien-3beta-ol (R04804, EC 5.3.3.5). Catalysed by cholestenol Delta-isomerase: Ebp.
- 7-Dehydrodesmosterol <=> 7-Dehydrocholesterol. 7-Dehydrodesmosterol + NADPH + H+ <=> 7-Dehydrocholesterol + NADP+ (R07507, EC 1.3.1.72). Catalysed by Delta24-sterol reductase: Dhcr24.
- Lathosterol <=> 5alpha-Cholesta-7,24-dien-3beta-ol. Lathosterol + NADP+ <=> 5alpha-Cholesta-7,24-dien-3beta-ol + NADPH + H+ (R05703, EC 1.3.1.72). Catalysed by Delta24-sterol reductase: Dhcr24.
- Cholesterol <=> Desmosterol. Cholesterol + NADP+ <=> Desmosterol + H+ + NADPH (R01457, EC 1.3.1.72). Catalysed by Delta24-sterol reductase: Dhcr24.
- Cholesterol ester => Cholesterol. Cholesterol ester + H2O <=> Cholesterol + Fatty acid (R01462, EC 3.1.1.13). Catalysed by bile salt-stimulated lipase: Cel (138816669).
- Calcidiol => Secalciferol. Calcidiol + 2 Reduced adrenal ferredoxin + 2 H+ + Oxygen <=> Secalciferol + 2 Oxidized adrenal ferredoxin + H2O (R09516, EC 1.14.15.16). Catalysed by vitamin D3 24-hydroxylase: Cyp24a1 (138805288).
- Calcitriol => Calcitetrol. Calcitriol + 2 Reduced adrenal ferredoxin + 2 H+ + Oxygen <=> Calcitetrol + 2 Oxidized adrenal ferredoxin + H2O (R09515, EC 1.14.15.16). Catalysed by vitamin D3 24-hydroxylase: Cyp24a1.

Name of this pathway: Steroid biosynthesis - Dipodomys merriami (Merriam's kangaroo rat)
KEGG pathway dmer00100
Class: Metabolism > Lipid metabolism

Modules complete in this genome:
- Cholecalciferol biosynthesis (M00103)
